DUMP biosynthesis in Parapusillimonas granuli

Class: Pyrimidine metabolism. Proteins placed by automatic annotation (unreviewed entries).

Sub-pathway: dUMP from dCTP (dUTP route)
Step 1 of 2: dCTP deaminase (EC 3.5.4.13). Genes: dcd (H0A72_09730, A0A853FUF9)
  dCTP + H2O + H(+) = dUTP + NH4(+) [RHEA:22680]
Step 2 of 2: dUTP diphosphatase (EC 3.6.1.23). Genes: dut (H0A72_16765, A0A853G8F4)
  dUTP + H2O = dUMP + diphosphate + H(+) [RHEA:10248]
